CDP-diacylglycerol biosynthesis in Succinatimonas hippei YIT 12066

Class: Phospholipid metabolism. Proteins placed by automatic annotation (unreviewed entries).

Sub-pathway: CDP-diacylglycerol from sn-glycerol 3-phosphate
Step 1 of 3: glycerol-3-phosphate 1-O-acyltransferase (EC 2.3.1.15). Genes: plsB (HMPREF9444_01358, E8LKV8)
  sn-glycerol 3-phosphate + an acyl-CoA = a 1-acyl-sn-glycero-3-phosphate + CoA [RHEA:15325]
Step 2 of 3: 1-acylglycerol-3-phosphate O-acyltransferase (EC 2.3.1.51). Genes: HMPREF9444_00046 (E8LH88)
  a 1-acyl-sn-glycero-3-phosphate + an acyl-CoA = a 1,2-diacyl-sn-glycero-3-phosphate + CoA [RHEA:19709]
Step 3 of 3: phosphatidate cytidylyltransferase (EC 2.7.7.41). Genes: cdsA (HMPREF9444_00866, E8LJI7)
  a 1,2-diacyl-sn-glycero-3-phosphate + CTP + H(+) = a CDP-1,2-diacyl-sn-glycerol + diphosphate [RHEA:16229]
